Organism: Populus trichocarpa
Source: MapMan bin assignment (PLAZA 5.0)

Genes assigned to this bin (1):
- LOC18094139 (uncharacterized LOC18094139)

MapMan bin: DNA damage response > DNA damage sensing and signalling > DNA damage checkpoint activation > 9-1-1 DNA damage sensor complex > component RAD1-LIKE
Identifier: 14.1.3.2.2
Parent bin: DNA damage response > DNA damage sensing and signalling > DNA damage checkpoint activation > 9-1-1 DNA damage sensor complex
